Pentose phosphate pathway - Pseudomonas alvandae SWRI17
KEGG pathway palv00030
Organism: Pseudomonas alvandae SWRI17 (Prokaryotes > Bacteria > other Gammaproteobacteria > Pseudomonas)
Projected from a reference pathway through KEGG orthologs, so not all of it need apply to this organism.
Class: Metabolism > Carbohydrate metabolism

The pentose phosphate pathway is a process of glucose turnover that produces NADPH as reducing equivalents and pentoses as essential parts of nucleotides. There are two different phases in the pathway. One is irreversible oxidative phase in which glucose-6P is converted to ribulose-5P by oxidative decarboxylation, and NADPH is generated. The other is reversible non-oxidative phase in which phosphorylated sugars are interconverted to generate xylulose-5P, ribulose-5P, and ribose-5P. Phosphoribosyl pyrophosphate (PRPP) formed from ribose-5P is an activated compound used in the biosynthesis of histidine and purine/pyrimidine nucleotides. This pathway map also shows the Entner-Doudoroff pathway where 6-P-gluconate is dehydrated and then cleaved into pyruvate and glyceraldehyde-3P.

[Pentose phosphate pathway (Pentose phosphate cycle) (module M00004, complete in this genome)]
1. beta-D-Glucose 6-phosphate => D-Glucono-1,5-lactone 6-phosphate. beta-D-Glucose 6-phosphate + NADP+ <=> D-Glucono-1,5-lactone 6-phosphate + NADPH + H+ (R02736, EC 1.1.1.363, 1.1.1.49). Catalysed by glucose-6-phosphate 1-dehydrogenase: zwf (KSS97_13395), zwf (KSS97_22425). Alternatively: beta-D-Glucose 6-phosphate + NAD+ <=> D-Glucono-1,5-lactone 6-phosphate + NADH + H+ (R10907, EC 1.1.1.363). Catalysed by glucose-6-phosphate 1-dehydrogenase: zwf.
2. D-Glucono-1,5-lactone 6-phosphate => 6-Phospho-D-gluconate. D-Glucono-1,5-lactone 6-phosphate + H2O <=> 6-Phospho-D-gluconate (R02035, EC 3.1.1.31). Catalysed by 6-phosphogluconolactonase: pgl (KSS97_22420); 6-phosphogluconolactonase: KSS97_12480.
3. 6-Phospho-D-gluconate => D-Ribulose 5-phosphate. 6-Phospho-D-gluconate + NADP+ <=> D-Ribulose 5-phosphate + CO2 + NADPH + H+ (R01528, EC 1.1.1.44). Catalysed by 6-phosphogluconate dehydrogenase: gnd (KSS97_13390). Alternatively: 6-Phospho-D-gluconate + NAD+ <=> D-Ribulose 5-phosphate + CO2 + NADH + H+ (R10221, EC 1.1.1.343). Catalysed by 6-phosphogluconate dehydrogenase: gnd.
4. D-Ribulose 5-phosphate <=> D-Xylulose 5-phosphate (R01529, EC 5.1.3.1). Catalysed by ribulose-phosphate 3-epimerase: rpe (KSS97_26350).
5. From the product of step 3: D-Ribulose 5-phosphate <=> D-Ribose 5-phosphate. D-Ribose 5-phosphate <=> D-Ribulose 5-phosphate (R01056, EC 5.3.1.6). Catalysed by ribose 5-phosphate isomerase A: rpiA (KSS97_02205).
6. D-Ribose 5-phosphate + D-Xylulose 5-phosphate <=> Sedoheptulose 7-phosphate + D-Glyceraldehyde 3-phosphate. Sedoheptulose 7-phosphate + D-Glyceraldehyde 3-phosphate <=> D-Ribose 5-phosphate + D-Xylulose 5-phosphate (R01641, EC 2.2.1.1). Catalysed by transketolase: KSS97_17225, KSS97_17230, tkt (KSS97_27060).
7. Sedoheptulose 7-phosphate + D-Glyceraldehyde 3-phosphate <=> D-Erythrose 4-phosphate + D-Fructose 6-phosphate (R08575, EC 2.2.1.2). Catalysed by transaldolase: tal (KSS97_10195).
8. D-Erythrose 4-phosphate + D-Xylulose 5-phosphate <=> D-Fructose 6-phosphate + D-Glyceraldehyde 3-phosphate. D-Fructose 6-phosphate + D-Glyceraldehyde 3-phosphate <=> D-Erythrose 4-phosphate + D-Xylulose 5-phosphate (R01067, EC 2.2.1.1). Catalysed by transketolase: KSS97_17225, KSS97_17230, tkt.
9. D-Fructose 6-phosphate <=> alpha-D-Glucose 6-phosphate. alpha-D-Glucose 6-phosphate <=> D-Fructose 6-phosphate (R13199, EC 5.3.1.9). Catalysed by glucose-6-phosphate isomerase: pgi (KSS97_24685).
10. alpha-D-Glucose 6-phosphate <=> beta-D-Glucose 6-phosphate (R02739, EC 5.3.1.9). Catalysed by glucose-6-phosphate isomerase: pgi.

[Entner-Doudoroff pathway, glucose-6P => glyceraldehyde-3P + pyruvate (module M00008, complete in this genome)]
1. beta-D-Glucose 6-phosphate => D-Glucono-1,5-lactone 6-phosphate. Reaction R02736 (zwf), as in step 1 of module M00004.
2. D-Glucono-1,5-lactone 6-phosphate => 6-Phospho-D-gluconate. Reaction R02035 (pgl, KSS97_12480), as in step 2 of module M00004.
3. 6-Phospho-D-gluconate => 2-Dehydro-3-deoxy-6-phospho-D-gluconate. 6-Phospho-D-gluconate <=> 2-Dehydro-3-deoxy-6-phospho-D-gluconate + H2O (R02036, EC 4.2.1.12). Catalysed by phosphogluconate dehydratase: edd (KSS97_22485).
4. 2-Dehydro-3-deoxy-6-phospho-D-gluconate <=> D-Glyceraldehyde 3-phosphate + Pyruvate (R05605, EC 4.1.2.14). Catalysed by 2-dehydro-3-deoxyphosphogluconate aldolase / (4S)-4-hydroxy-2-oxoglutarate aldolase: KSS97_22415.

[Further reactions]
* D-Fructose 1,6-bisphosphate <=> D-Glyceraldehyde 3-phosphate. D-Fructose 1,6-bisphosphate <=> Glycerone phosphate + D-Glyceraldehyde 3-phosphate (R01068, EC 4.1.2.13). Catalysed by fructose-bisphosphate aldolase, class II: fba (KSS97_27035).
* D-Ribose 5-phosphate <=> 5-Phospho-alpha-D-ribose 1-diphosphate. ATP + D-Ribose 5-phosphate <=> AMP + 5-Phospho-alpha-D-ribose 1-diphosphate (R01049, EC 2.7.6.1). Catalysed by ribose-phosphate pyrophosphokinase: KSS97_24330.
* 2-Dehydro-3-deoxy-D-gluconate => 2-Dehydro-3-deoxy-6-phospho-D-gluconate. ATP + 2-Dehydro-3-deoxy-D-gluconate <=> ADP + 2-Dehydro-3-deoxy-6-phospho-D-gluconate (R01541, EC 2.7.1.45). Catalysed by 2-dehydro-3-deoxygluconokinase: KSS97_16665, KSS97_18525.
* 6-Phospho-D-gluconate => 6-Phospho-2-dehydro-D-gluconate. 6-Phospho-D-gluconate + NAD+ <=> 6-Phospho-2-dehydro-D-gluconate + NADH + H+ (R02032, EC 1.1.1.43). Catalysed by phosphogluconate 2-dehydrogenase: KSS97_12555.
* 6-Phospho-D-gluconate => 6-Phospho-2-dehydro-D-gluconate. 6-Phospho-D-gluconate + NADP+ <=> 6-Phospho-2-dehydro-D-gluconate + NADPH + H+ (R02034, EC 1.1.1.43). Catalysed by phosphogluconate 2-dehydrogenase: KSS97_12555.
* D-Glyceraldehyde 3-phosphate => 3-Phospho-D-glycerate. D-Glyceraldehyde 3-phosphate + NADP+ + H2O <=> 3-Phospho-D-glycerate + NADPH + H+ (R01058, EC 1.2.1.9). Catalysed by glyceraldehyde-3-phosphate dehydrogenase (NADP+): KSS97_13200.
* D-Fructose 1,6-bisphosphate => D-Fructose 6-phosphate. D-Fructose 1,6-bisphosphate + H2O <=> D-Fructose 6-phosphate + Orthophosphate (R00762, EC 3.1.3.11). Catalysed by fructose-1,6-bisphosphatase I: KSS97_02880.
* alpha-D-Glucose 6-phosphate <=> beta-D-Fructose 6-phosphate (R02740, EC 5.3.1.9). Catalysed by glucose-6-phosphate isomerase: pgi.
* D-Gluconic acid => 6-Phospho-D-gluconate. ATP + D-Gluconic acid <=> ADP + 6-Phospho-D-gluconate (R01737, EC 2.7.1.12). Catalysed by gluconokinase: KSS97_22330.
* D-Gluconic acid <=> 2-Keto-D-gluconic acid. D-Gluconic acid + NADP+ <=> 2-Keto-D-gluconic acid + NADPH + H+ (R01739, EC 1.1.1.215). Catalysed by glyoxylate/hydroxypyruvate/2-ketogluconate reductase: KSS97_05795.
* 2-Keto-D-gluconic acid => 6-Phospho-2-dehydro-D-gluconate. ATP + 2-Keto-D-gluconic acid <=> ADP + 6-Phospho-2-dehydro-D-gluconate (R02658, EC 2.7.1.13). Catalysed by dehydrogluconokinase: KSS97_12565.
* D-Glycerate => 2-Phospho-D-glycerate. D-Glycerate + ATP <=> 2-Phospho-D-glycerate + ADP (R08572, EC 2.7.1.165). Catalysed by glycerate 2-kinase: KSS97_08520, KSS97_18250.
* D-Glucono-1,5-lactone => D-Gluconic acid. D-Glucono-1,5-lactone + H2O <=> D-Gluconic acid (R01519, EC 3.1.1.17). Catalysed by gluconolactonase: KSS97_18725.
* D-Ribose <=> D-Ribose 5-phosphate. ATP + D-Ribose <=> ADP + D-Ribose 5-phosphate (R01051, EC 2.7.1.15). Catalysed by ribokinase: rbsK (KSS97_19330).
* alpha-D-Ribose 1-phosphate <=> D-Ribose 5-phosphate (R01057, EC 5.4.2.2). Catalysed by phosphoglucomutase: pgm (KSS97_13945); phosphomannomutase / phosphoglucomutase: KSS97_00135.
* beta-D-Glucose <=> D-Glucono-1,5-lactone. beta-D-Glucose + NAD+ <=> D-Glucono-1,5-lactone + NADH + H+ (R01520, EC 1.1.1.47). Catalysed by glucose 1-dehydrogenase: KSS97_09685.
* beta-D-Glucose <=> D-Glucono-1,5-lactone. beta-D-Glucose + NADP+ <=> D-Glucono-1,5-lactone + NADPH + H+ (R01521, EC 1.1.1.47). Catalysed by glucose 1-dehydrogenase: KSS97_09685.
* 2-Amino-2-deoxy-D-gluconate => 2-Dehydro-3-deoxy-D-gluconate. 2-Amino-2-deoxy-D-gluconate <=> 2-Dehydro-3-deoxy-D-gluconate + Ammonia (R01544, EC 4.3.1.9). Catalysed by glucosaminate ammonia-lyase: trxB (KSS97_05625).
* Deoxyribose <=> 2-Deoxy-D-ribose 5-phosphate. 2-Deoxy-D-ribose 5-phosphate + ADP <=> Deoxyribose + ATP (R02750, EC 2.7.1.15). Catalysed by ribokinase: rbsK.
* D-Glucose => D-Glucono-1,5-lactone. D-Glucose + Ubiquinone <=> D-Glucono-1,5-lactone + Ubiquinol (R06620, EC 1.1.5.2). Catalysed by quinoprotein glucose dehydrogenase: KSS97_06575.

[Compounds on the reference map, across all species]
Pyruvate; D-Glucose; D-Fructose 6-phosphate; D-Ribose 5-phosphate; D-Glyceraldehyde 3-phosphate; 5-Phospho-alpha-D-ribose 1-diphosphate; D-Ribose; 3-Phospho-D-glycerate; D-Glucono-1,5-lactone; D-Ribulose 5-phosphate; 2-Dehydro-3-deoxy-D-gluconate; beta-D-Glucose; D-Xylulose 5-phosphate; D-Gluconic acid; D-Glycerate; D-Erythrose 4-phosphate; 6-Phospho-D-gluconate; D-Fructose 1,6-bisphosphate; D-Glyceraldehyde; alpha-D-Ribose 1-phosphate; 2-Phospho-D-glycerate; alpha-D-Glucose 6-phosphate; 2-Deoxy-D-ribose 1-phosphate; 2-Deoxy-D-ribose 5-phosphate; D-Ribose 1,5-bisphosphate; beta-D-Glucose 6-phosphate; D-Ribulose 1,5-bisphosphate; 6-Phospho-2-dehydro-D-gluconate; D-Glucono-1,5-lactone 6-phosphate; Deoxyribose; Sedoheptulose; 2-Amino-2-deoxy-D-gluconate; 2-Dehydro-3-deoxy-6-phospho-D-gluconate; Sedoheptulose 7-phosphate; D-arabino-Hex-3-ulose 6-phosphate; 2-Keto-D-gluconic acid; D-Glucosaminate-6-phosphate

[Modules complete in this genome]
* Pentose phosphate pathway (Pentose phosphate cycle) (M00004)
* PRPP biosynthesis, ribose-5P => PRPP (M00005)
* Pentose phosphate pathway, oxidative phase, glucose-6P => ribulose-5P (M00006)
* Pentose phosphate pathway, non-oxidative phase, fructose-6P => ribose-5P (M00007)
* Entner-Doudoroff pathway, glucose-6P => glyceraldehyde-3P + pyruvate (M00008)

[Related pathways]
* Glycolysis / Gluconeogenesis; Pentose and glucuronate interconversions; Galactose metabolism; Purine metabolism; Pyrimidine metabolism; Histidine metabolism; Glyoxylate and dicarboxylate metabolism; Vitamin B6 metabolism
